Organism: Selaginella moellendorffii
Source: MapMan bin assignment (PLAZA 5.0)

Genes assigned to this bin (2):
- SMO240G0042
- SMO340G0126

MapMan bin: Nucleotide metabolism > pyrimidines > salvage pathway > uridine/cytidine kinase (UCK)
Identifier: 6.2.2.1
Parent bin: Nucleotide metabolism > pyrimidines > salvage pathway
